MapMan bin: Nutrient uptake > phosphorus assimilation > phosphate uptake > phosphate transporter (PHT1)
Species: Phyllostachys edulis
Database: MapMan bin assignment (PLAZA 5.0)
Identifier: 25.3.2.1
Parent bin: Nutrient uptake > phosphorus assimilation > phosphate uptake

Genes assigned to this bin (30):
PH02Gene03602 PH02Gene11005 PH02Gene11006 PH02Gene14509 PH02Gene16502 PH02Gene21248 PH02Gene21249 PH02Gene21250 PH02Gene21251 PH02Gene21252 PH02Gene21291 PH02Gene21527 PH02Gene24702 PH02Gene28689 PH02Gene28882 PH02Gene37931 PH02Gene38969 PH02Gene39948 PH02Gene44007 PH02Gene44008 PH02Gene44009 PH02Gene47590 PH02Gene47591 PH02Gene48052 PH02Gene48053
PH02Gene48967 PH02Gene48969 PH02Gene49564 PH02Gene49859 PH02Gene50239
